A KEGG organism pathway
Organism: Eurypyga helias (sunbittern) (Eukaryotes > Animals > Birds > other Neoaves)
Projected from a reference pathway through KEGG orthologs, so not all of it need apply to this organism.

Reactions:
1D-myo-Inositol 3-phosphate => myo-Inositol. 1D-myo-Inositol 3-phosphate + H2O <=> myo-Inositol + Orthophosphate (R01187, EC 3.1.3.25). Catalysed by myo-inositol-1(or 4)-monophosphatase: IMPA2 (104503531), IMPA1 (104507273).
1-Phosphatidyl-D-myo-inositol => 1,2-Diacyl-sn-glycerol + Inositol 1-phosphate. 1-Phosphatidyl-D-myo-inositol + H2O <=> Inositol 1-phosphate + 1,2-Diacyl-sn-glycerol (R03332, EC 3.1.4.11). Catalysed by phosphatidylinositol phospholipase C, gamma-1: PLCG1 (104506056), 104512680; phosphatidylinositol phospholipase C, delta: PLCD1 (104511259), PLCD3 (104516662); phosphatidylinositol phospholipase C, beta: PLCB1 (104507567), PLCB2 (104509459), PLCB4 (104510793); phosphatidylinositol phospholipase C, gamma-2: PLCG2 (104505877); phosphatidylinositol phospholipase C, zeta: PLCZ1 (104507872).
Inositol 1-phosphate => myo-Inositol. Inositol 1-phosphate + H2O <=> myo-Inositol + Orthophosphate (R01185, EC 3.1.3.25). Catalysed by myo-inositol-1(or 4)-monophosphatase: IMPA2, IMPA1.
1,2-Diacyl-sn-glycerol => Phosphatidate. ATP + 1,2-Diacyl-sn-glycerol <=> ADP + Phosphatidate (R02240, EC 2.7.1.107). Catalysed by diacylglycerol kinase (ATP): DGKD (104510417), DGKZ (104511197), DGKI (104513264), DGKE (104513979), 104514257.
Phosphatidate => CDP-diacylglycerol. CTP + Phosphatidate <=> Diphosphate + CDP-diacylglycerol (R01799, EC 2.7.7.41). Catalysed by phosphatidate cytidylyltransferase: CDS1 (104511656), CDS2 (104514615).
1-Phosphatidyl-D-myo-inositol => 1-Phosphatidyl-1D-myo-inositol 4-phosphate. ATP + 1-Phosphatidyl-D-myo-inositol <=> ADP + 1-Phosphatidyl-1D-myo-inositol 4-phosphate (R03361, EC 2.7.1.67). Catalysed by phosphatidylinositol 4-kinase A: PI4KA (104505772); phosphatidylinositol 4-kinase type 2: PI4K2B (104503887), PI4K2A (104508292).
1-Phosphatidyl-1D-myo-inositol 4-phosphate => 1-Phosphatidyl-D-myo-inositol 4,5-bisphosphate. ATP + 1-Phosphatidyl-1D-myo-inositol 4-phosphate <=> ADP + 1-Phosphatidyl-D-myo-inositol 4,5-bisphosphate (R03469, EC 2.7.1.68). Catalysed by 1-phosphatidylinositol-4-phosphate 5-kinase: 104504130, 104510613, 104511691.
1-Phosphatidyl-D-myo-inositol 4,5-bisphosphate => D-myo-Inositol 1,4,5-trisphosphate + 1,2-Diacyl-sn-glycerol. 1-Phosphatidyl-D-myo-inositol 4,5-bisphosphate + H2O <=> D-myo-Inositol 1,4,5-trisphosphate + 1,2-Diacyl-sn-glycerol (R03435, EC 3.1.4.11). Catalysed by phosphatidylinositol phospholipase C, gamma-1: PLCG1, 104512680; phosphatidylinositol phospholipase C, delta: PLCD1, PLCD3; phosphatidylinositol phospholipase C, beta: PLCB1, PLCB2, PLCB4; phosphatidylinositol phospholipase C, gamma-2: PLCG2; phosphatidylinositol phospholipase C, zeta: PLCZ1.
myo-Inositol 4-phosphate => myo-Inositol. myo-Inositol 4-phosphate + H2O <=> myo-Inositol + Orthophosphate (R01186, EC 3.1.3.25). Catalysed by myo-inositol-1(or 4)-monophosphatase: IMPA2, IMPA1.
D-myo-Inositol 1,4,5-trisphosphate => 1D-myo-Inositol 1,3,4,5-tetrakisphosphate. ATP + D-myo-Inositol 1,4,5-trisphosphate <=> ADP + 1D-myo-Inositol 1,3,4,5-tetrakisphosphate (R03433, EC 2.7.1.127). Catalysed by 1D-myo-inositol-triphosphate 3-kinase: ITPKA (104514520).
1D-myo-Inositol 1,3,4-trisphosphate => 1D-myo-Inositol 1,3,4,6-tetrakisphosphate. ATP + 1D-myo-Inositol 1,3,4-trisphosphate <=> ADP + 1D-myo-Inositol 1,3,4,6-tetrakisphosphate (R03429, EC 2.7.1.159). Catalysed by inositol-1,3,4-trisphosphate 5/6-kinase / inositol-tetrakisphosphate 1-kinase: ITPK1 (104506372).
1D-myo-Inositol 1,3,4,6-tetrakisphosphate => 1D-myo-Inositol 1,3,4,5,6-pentakisphosphate. ATP + 1D-myo-Inositol 1,3,4,6-tetrakisphosphate <=> ADP + 1D-myo-Inositol 1,3,4,5,6-pentakisphosphate (R03478, EC 2.7.1.140). Catalysed by inositol-polyphosphate multikinase: IPMK (104514939).
1D-myo-Inositol 1,3,4,5,6-pentakisphosphate => Phytic acid. Phytic acid + ADP <=> 1D-myo-Inositol 1,3,4,5,6-pentakisphosphate + ATP (R05202, EC 2.7.1.158). Catalysed by inositol-pentakisphosphate 2-kinase: 104514735.
Phytic acid => 1-Diphosinositol pentakisphosphate. ATP + Phytic acid <=> ADP + 1-Diphosinositol pentakisphosphate (R05799, EC 2.7.4.24). Catalysed by inositol-hexakisphosphate/diphosphoinositol-pentakisphosphate 1-kinase: 104510792.
1-Diphosinositol pentakisphosphate => 1D-myo-Inositol 1,5-bis(diphosphate) 2,3,4,6-tetrakisphosphate. ATP + 1-Diphosinositol pentakisphosphate <=> ADP + 1D-myo-Inositol 1,5-bis(diphosphate) 2,3,4,6-tetrakisphosphate (R10548, EC 2.7.4.21). Catalysed by inositol-hexakisphosphate 5-kinase: IP6K3 (104510226), IP6K2 (104511239), IP6K1 (104516255).
Phytic acid => 5-PP-InsP5. ATP + Phytic acid <=> ADP + 5-PP-InsP5 (R09087, EC 2.7.4.21). Catalysed by inositol-hexakisphosphate 5-kinase: IP6K3, IP6K2, IP6K1.
5-PP-InsP5 => 1D-myo-Inositol 1,5-bis(diphosphate) 2,3,4,6-tetrakisphosphate. ATP + 5-PP-InsP5 <=> ADP + 1D-myo-Inositol 1,5-bis(diphosphate) 2,3,4,6-tetrakisphosphate (R08964, EC 2.7.4.24). Catalysed by inositol-hexakisphosphate/diphosphoinositol-pentakisphosphate 1-kinase: 104510792.
1D-myo-Inositol 1,3,4-trisphosphate => D-myo-Inositol 1,3-bisphosphate. 1D-myo-Inositol 1,3,4-trisphosphate + H2O <=> D-myo-Inositol 1,3-bisphosphate + Orthophosphate (R10950, EC 3.1.3.66). Catalysed by inositol polyphosphate-4-phosphatase: INPP4A (104506883), INPP4B (104510092).
D-myo-Inositol 1,3-bisphosphate => Inositol 1-phosphate. D-myo-Inositol 1,3-bisphosphate + H2O <=> Inositol 1-phosphate + Orthophosphate (R03330, EC 3.1.3.64). Catalysed by myotubularin: MTM1 (104503390).
1D-myo-Inositol 1,3,4,5-tetrakisphosphate => 1D-myo-Inositol 1,3,4,5,6-pentakisphosphate. ATP + 1D-myo-Inositol 1,3,4,5-tetrakisphosphate <=> ADP + 1D-myo-Inositol 1,3,4,5,6-pentakisphosphate (R10953, EC 2.7.1.151). Catalysed by inositol-polyphosphate multikinase: IPMK.
D-myo-Inositol 1,4,5-trisphosphate => 1D-myo-Inositol 1,4,5,6-tetrakisphosphate. ATP + D-myo-Inositol 1,4,5-trisphosphate <=> ADP + 1D-myo-Inositol 1,4,5,6-tetrakisphosphate (R05800, EC 2.7.1.151). Catalysed by inositol-polyphosphate multikinase: IPMK.
1D-myo-Inositol 1,4,5,6-tetrakisphosphate => 1D-myo-Inositol 1,3,4,5,6-pentakisphosphate. ATP + 1D-myo-Inositol 1,4,5,6-tetrakisphosphate <=> ADP + 1D-myo-Inositol 1,3,4,5,6-pentakisphosphate (R05801, EC 2.7.1.151). Catalysed by inositol-polyphosphate multikinase: IPMK.
1-Phosphatidyl-D-myo-inositol 4,5-bisphosphate => 1-Phosphatidyl-1D-myo-inositol 4-phosphate. 1-Phosphatidyl-D-myo-inositol 4,5-bisphosphate + H2O <=> 1-Phosphatidyl-1D-myo-inositol 4-phosphate + Orthophosphate (R04404, EC 3.1.3.36). Catalysed by inositol polyphosphate 5-phosphatase INPP5E: INPP5E (104503909); synaptojanin: SYNJ1 (104513995), SYNJ2 (104517124).
1-Phosphatidyl-1D-myo-inositol 4-phosphate => 1-Phosphatidyl-1D-myo-inositol 3,4-bisphosphate. ATP + 1-Phosphatidyl-1D-myo-inositol 4-phosphate <=> ADP + 1-Phosphatidyl-1D-myo-inositol 3,4-bisphosphate (R05795, EC 2.7.1.154). Catalysed by phosphatidylinositol-4-phosphate 3-kinase: PIK3C2A (104505679), PIK3C2G (104507871); phosphoinositide-3-kinase regulatory subunit alpha/beta/delta: PIK3R1 (104504642), PIK3R3 (104508880), PIK3R2 (104512091).
1-Phosphatidyl-1D-myo-inositol 3,4-bisphosphate => 1-Phosphatidyl-1D-myo-inositol 3-phosphate. D-myo-Inositol 3,4-bisphosphate + H2O <=> 1D-myo-Inositol 3-phosphate + Orthophosphate (R04372, EC 3.1.3.66). Catalysed by inositol polyphosphate-4-phosphatase: INPP4A, INPP4B.
1-Phosphatidyl-1D-myo-inositol 3-phosphate => 1-Phosphatidyl-D-myo-inositol. 1-Phosphatidyl-1D-myo-inositol 3-phosphate + H2O <=> 1-Phosphatidyl-D-myo-inositol + Orthophosphate (R03363, EC 3.1.3.64). Catalysed by myotubularin: MTM1.
1-Phosphatidyl-D-myo-inositol => 1-Phosphatidyl-1D-myo-inositol 3-phosphate. ATP + 1-Phosphatidyl-D-myo-inositol <=> ADP + 1-Phosphatidyl-1D-myo-inositol 3-phosphate (R03362, EC 2.7.1.154). Catalysed by phosphatidylinositol-4-phosphate 3-kinase: PIK3C2A, PIK3C2G; phosphoinositide-3-kinase regulatory subunit alpha/beta/delta: PIK3R1, PIK3R3, PIK3R2.
1-Phosphatidyl-1D-myo-inositol 3-phosphate => 1-Phosphatidyl-1D-myo-inositol 3,5-bisphosphate. ATP + 1-Phosphatidyl-1D-myo-inositol 3-phosphate <=> ADP + 1-Phosphatidyl-1D-myo-inositol 3,5-bisphosphate (R05802, EC 2.7.1.150). Catalysed by 1-phosphatidylinositol-3-phosphate 5-kinase: PIKFYVE (104507670).
1-Phosphatidyl-1D-myo-inositol 3,5-bisphosphate => 1-Phosphatidyl-1D-myo-inositol 5-phosphate. 1-Phosphatidyl-1D-myo-inositol 3,5-bisphosphate + H2O <=> 1-Phosphatidyl-1D-myo-inositol 5-phosphate + Orthophosphate (R10928, EC 3.1.3.95). Catalysed by myotubularin: MTM1; myotubularin-related protein 1/2: MTMR1 (104508103), MTMR2 (104516924); myotubularin-related protein 3/4: MTMR4 (104506777), MTMR3 (104516384); myotubularin-related protein 6/7/8: MTMR7 (104502532), MTMR6 (104503758), MTMR8 (104513353).
1-Phosphatidyl-1D-myo-inositol 5-phosphate => 1-Phosphatidyl-D-myo-inositol 4,5-bisphosphate. ATP + 1-Phosphatidyl-1D-myo-inositol 5-phosphate <=> ADP + 1-Phosphatidyl-D-myo-inositol 4,5-bisphosphate (R05803, EC 2.7.1.149). Catalysed by 1-phosphatidylinositol-5-phosphate 4-kinase: 104507371, PIP4K2B (104511223).
1-Phosphatidyl-D-myo-inositol 4,5-bisphosphate => Phosphatidylinositol-3,4,5-trisphosphate. ATP + 1-Phosphatidyl-D-myo-inositol 4,5-bisphosphate <=> ADP + Phosphatidylinositol-3,4,5-trisphosphate (R04545, EC 2.7.1.153). Catalysed by phosphatidylinositol-4,5-bisphosphate 3-kinase catalytic subunit alpha/beta/delta: PIK3CD (104508009), PIK3CA (104515698); phosphoinositide-3-kinase regulatory subunit alpha/beta/delta: PIK3R1, PIK3R3, PIK3R2.
1-Phosphatidyl-D-myo-inositol 4,5-bisphosphate => 1-Phosphatidyl-1D-myo-inositol 5-phosphate. 1-Phosphatidyl-D-myo-inositol 4,5-bisphosphate + H2O <=> 1-Phosphatidyl-1D-myo-inositol 5-phosphate + Orthophosphate (R08981, EC 3.1.3.78). Catalysed by phosphatidylinositol-4,5-bisphosphate 4-phosphatase: PIP4P2 (104511832).
Phosphatidylinositol-3,4,5-trisphosphate => 1-Phosphatidyl-1D-myo-inositol 3,4-bisphosphate. Phosphatidylinositol-3,4,5-trisphosphate + H2O <=> 1-Phosphatidyl-1D-myo-inositol 3,4-bisphosphate + Orthophosphate (R09827, EC 3.1.3.36, 3.1.3.86). Catalysed by phosphatidylinositol-3,4,5-trisphosphate 5-phosphatase 1: INPP5D (104514983); phosphatidylinositol-3,4,5-trisphosphate 5-phosphatase 2: INPPL1 (104506734); inositol polyphosphate 5-phosphatase INPP5E: INPP5E; synaptojanin: SYNJ1, SYNJ2.
1-Phosphatidyl-1D-myo-inositol 3,4-bisphosphate => 1-Phosphatidyl-1D-myo-inositol 4-phosphate. 1-Phosphatidyl-1D-myo-inositol 3,4-bisphosphate + H2O <=> 1-Phosphatidyl-1D-myo-inositol 4-phosphate + Orthophosphate (R06875, EC 3.1.3.64). Catalysed by myotubularin: MTM1.
1-Phosphatidyl-1D-myo-inositol 4-phosphate => 1,2-Diacyl-sn-glycerol + 1D-myo-Inositol 1,4-bisphosphate. 1-Phosphatidyl-1D-myo-inositol 4-phosphate + H2O <=> 1D-myo-Inositol 1,4-bisphosphate + 1,2-Diacyl-sn-glycerol (R10952, EC 3.1.4.11). Catalysed by phosphatidylinositol phospholipase C, gamma-1: PLCG1, 104512680; phosphatidylinositol phospholipase C, delta: PLCD1, PLCD3; phosphatidylinositol phospholipase C, beta: PLCB1, PLCB2, PLCB4; phosphatidylinositol phospholipase C, gamma-2: PLCG2; phosphatidylinositol phospholipase C, zeta: PLCZ1.
1-Phosphatidyl-1D-myo-inositol 4-phosphate => 1-Phosphatidyl-D-myo-inositol. 1-Phosphatidyl-1D-myo-inositol 4-phosphate + H2O <=> 1-Phosphatidyl-D-myo-inositol + Orthophosphate (R11680, EC 3.1.3.-). Catalysed by phosphatidylinositol 4-phosphatase: SACM1L (104515631); phosphatidylinositol 4-phosphatase: INPP5F (104510547).
1-Phosphatidyl-D-myo-inositol => 1-Phosphatidyl-1D-myo-inositol 5-phosphate. ATP + 1-Phosphatidyl-D-myo-inositol <=> ADP + 1-Phosphatidyl-1D-myo-inositol 5-phosphate (R10951, EC 2.7.1.150). Catalysed by 1-phosphatidylinositol-3-phosphate 5-kinase: PIKFYVE.

Other genes on the map:
BPNT2 (104504469): inositol monophosphatase 3 [K15759; EC 3.1.3.7]
ITPR1 (104515727): LOW QUALITY PROTEIN: inositol 1,4,5-trisphosphate receptor type 1 [K04958]
ITPR3 (104505934): inositol 1,4,5-trisphosphate receptor type 3 [K04960]
104512243: protein kinase [K02677; EC 2.7.11.13]

The pathway described above: Phosphatidylinositol signaling system - Eurypyga helias (sunbittern)
KEGG pathway ehs04070
Class: Environmental Information Processing > Signal transduction
